Organism: Ananas comosus
Source: MapMan bin assignment (PLAZA 5.0)

Genes assigned to this bin (2):
- Aco016261
- Aco029846

MapMan bin: Photosynthesis > photophosphorylation > chlororespiration > NADH dehydrogenase-like (NDH) complex > subcomplex A > component NdhM
Identifier: 1.1.8.1.2.6
Parent bin: Photosynthesis > photophosphorylation > chlororespiration > NADH dehydrogenase-like (NDH) complex > subcomplex A
